Polypeptide chain elongation in Brevibacterium antiquum

Class: Protein biosynthesis. Proteins placed by automatic annotation (unreviewed entries).

Other members. Genes: efp (BANT10_00201, A0A2H1HPU0)
